Organism: Methanoregula formicica SMSP, genome GCF_000327485.1 (Euryarchaeota); 1 of 18 orthologous groups of one pathway present.

- VirB11, Type IV secretion system ATPase VirB11/Archaellum biosynthesis ATPase ArlI/FlaI (COG0630): METFOR_RS01510 (WP_015284343.1, 580 aa), METFOR_RS04520 (WP_015284925.1, 670 aa), METFOR_RS05325 (WP_015285083.1, 769 aa), METFOR_RS07470 (WP_015285509.1, 622 aa)
Not found in this genome: VirB1 (COG6031), VirB2 (COG3838), VirB3 (COG3702), VirB4 (COG3451), VirB5 (COG6032), VirB6 (COG3704), VirB7 (COG6033), VirB8 (COG3736), VirB9 (COG3504), VirB10 (COG2948), VirD2 (COG3843), VirD4 (COG3505), VirJ (COG3946), TraF (COG4959), TrbD (COG5268), TrbF (COG3701), TrbL (COG3846)

Pathway or system: Type IV secretion system.
